Glyoxylate cycle in Heyndrickxia camelliae

Class: Carbohydrate metabolism. Proteins placed by automatic annotation (unreviewed entries).

Sub-pathway: (S)-malate from isocitrate
Step 2 of 2: malate synthase (EC 2.3.3.9). Genes: CWO92_15875 (A0A2N3LH89)
  glyoxylate + acetyl-CoA + H2O = (S)-malate + CoA + H(+) [RHEA:18181]
